# cGMP-PKG signaling pathway - Vicugna pacos (alpaca)
KEGG pathway vpc04022
Organism: Vicugna pacos (alpaca) (Eukaryotes > Animals > Mammals > Artiodactyla)
The steps and any description are KEGG's general ones. This genome's genes are matched to them by orthology.
Class: Environmental Information Processing > Signal transduction

[Interactions and regulation (reference wiring, genes placed by orthology)]
  AGTR1 group (AGTR1, EDNRA, EDNRB, ADRA1A, ADRA1B, ADRA1D, ADRA2A, ADRA2B, ADRA2C) activates GNA11/102536841 [GNAQ] and GNA12/GNA13.
  AGTR1 group indirectly activates TRPC6.
  GNA11/102536841 [GNAQ] activates PLCB1 group (PLCB1, PLCB4, PLCB2, PLCB3).
  PLCB1 group activates D-myo-Inositol 1,4,5-trisphosphate.
  D-myo-Inositol 1,4,5-trisphosphate activates ITPR1/ITPR2/ITPR3.
  GNA12/GNA13 indirectly activates RHOA.
  RHOA activates ROCK1/ROCK2.
  ROCK1/ROCK2 inhibits PPP1CB group (PPP1CB, PPP1CC, PPP1CA, PPP1R12A) by phosphorylation.
  PPP1CB group inhibits MYL9 by phosphorylation.
  PPP3CA group (PPP3CA, PPP3CB, PPP3CC, PPP3R2) activates NFATC1 group (NFATC1, NFATC2, NFATC3, NFATC4) by dephosphorylation.
  NFATC1 group binds MEF2A group (MEF2A, MEF2B, MEF2C, MEF2D) and the complex of GATA4 + SRF.
  NFATC1 group induces expression of MYH6, NPPB and TRPC6.
  Calcium cation activates CALM2 group (CALM2, CALM3, CALM1, CALML5, CALML4, 102532310 [CALM]).
  CALM2 group activates MYLK4 group (MYLK4, MYLK2, MYLK, MYLK3).
  MYLK4 group activates MYL9 by phosphorylation.
  NPPA activates NPR1.
  NPR1 activates 3',5'-Cyclic GMP.
  3',5'-Cyclic GMP activates PRKG1/PRKG2, CNGA1/CNGB1 and PDE2A.
  3',5'-Cyclic GMP inhibits PDE3A/PDE3B.
  PRKG1/PRKG2 activates SLC8A3/SLC8A1, ATP1A3 group (ATP1A3, ATP1A1, ATP1A2, ATP1A4, ATP1B3, ATP1B1, ATP1B2, ATP1B4, FXYD2) and ATP2B1 group (ATP2B1, ATP2B3, ATP2B4, ATP2B2).
  PRKG1/PRKG2 indirectly activates PRKCE.
  PRKG1/PRKG2 activates KCNMA1 group (KCNMA1, KCNMB1, KCNMB2, KCNMB3, KCNMB4), RGS2, GTF2I, IRAG1, PLN, CREB1 group (CREB1, ATF2, ATF4, CREB3L3, CREB3L4, CREB3L1, CREB3, CREB3L2, CREB5, ATF6B), BAD, VASP, RAF1 and PPP1CB group by phosphorylation.
  PRKG1/PRKG2 inhibits TRPC6, CACNA1C group (CACNA1C, CACNA1D, CACNA1F, CACNA1S) and PLCB1 group by phosphorylation.
  RGS2 indirectly inhibits GNA11/102536841 [GNAQ].
  KCNMA1 group inhibits CACNA1C group.
  IRAG1 inhibits ITPR1/ITPR2/ITPR3.
  PLN binds ATP2A3/ATP2A1/ATP2A2.
  PRKCE activates KCNJ8.
  RAF1 activates MAP2K1/MAP2K2 by phosphorylation.
  MAP2K1/MAP2K2 activates MAPK1/MAPK3 by phosphorylation.
  NPPB activates NPR1.
  NPPC activates NPR2.
  NPR2 activates 3',5'-Cyclic GMP.
  ADCY1 group (ADCY1, ADCY2, ADCY3, ADCY4, ADCY5, ADCY6, ADCY7, ADCY8, ADCY9) activates 3',5'-Cyclic AMP.
  Hydrogen peroxide indirectly activates PRKCE.
  PRKCE inhibits VDAC1 group (VDAC1, VDAC2, VDAC3, SLC25A31, SLC25A6, SLC25A4, PPIF, 102540562 [SLC25A4S]).
  INS activates INSR.
  INSR activates IRS1/IRS4/102538912 [IRS3].
  IRS1/IRS4/102538912 [IRS3] activates PIK3CG/PIK3R6/PIK3R5.
  PIK3CG/PIK3R6/PIK3R5 activates AKT1/AKT3/AKT2.
  AKT1/AKT3/AKT2 activates NOS3 by phosphorylation.
  NOS3 activates Nitric oxide.
  Nitric oxide activates GUCY1A2 group (GUCY1A2, GUCY1A1, GUCY1B1, 102533514 [GUCY1B]).
  GUCY1A2 group activates 3',5'-Cyclic GMP.
  KNG1 activates BDKRB2.
  BDKRB2 activates GNAI3/GNAI2/GNAI1.
  GNAI3/GNAI2/GNAI1 activates PIK3CG/PIK3R6/PIK3R5.
  Adenosine activates ADORA1/ADORA3.
  ADORA1/ADORA3 activates GNAI3/GNAI2/GNAI1.
  OPRD1 activates GNAI3/GNAI2/GNAI1.
  ADRB1/ADRB2/ADRB3 activates GNAI3/GNAI2/GNAI1.
  GNAI3/GNAI2/GNAI1 activates NOS3.

[Genes]
  MYLK4 (102527878): myosin light chain kinase family member 4 isoform X6 [K00907; EC 2.7.11.18]
  MYLK2 (102530698): myosin light chain kinase 2, skeletal/cardiac muscle isoform X1 [K00907; EC 2.7.11.18]
  MYLK (102531913): myosin light chain kinase, smooth muscle isoform X7 [K00907; EC 2.7.11.18]
  MYLK3 (102532937): myosin light chain kinase 3 isoform X1 [K00907; EC 2.7.11.18]
  FXYD2 (116276751): sodium/potassium-transporting ATPase subunit gamma isoform X1 [K01538]
  ATP1A3 (102529041): sodium/potassium-transporting ATPase subunit alpha-3 [K01539; EC 7.2.2.13]
  ATP1A1 (102537426): sodium/potassium-transporting ATPase subunit alpha-1 [K01539; EC 7.2.2.13]
  ATP1A2 (102542176): sodium/potassium-transporting ATPase subunit alpha-2 isoform X1 [K01539; EC 7.2.2.13]
  ATP1A4 (102542760): sodium/potassium-transporting ATPase subunit alpha-4 [K01539; EC 7.2.2.13]
  ATP1B3 (102525104): sodium/potassium-transporting ATPase subunit beta-3 [K01540]
  ATP1B1 (102527589): sodium/potassium-transporting ATPase subunit beta-1 [K01540]
  ATP1B2 (102530700): sodium/potassium-transporting ATPase subunit beta-2 [K01540]
  ATP1B4 (102541677): protein ATP1B4 isoform X1 [K01540]
  BAD (102538813): bcl2-associated agonist of cell death isoform X2 [K02158]
  CALM2 (102531096): calmodulin-2 [K02183]
  102532310: calmodulin-like [K02183]
  CALM3 (102533842): calmodulin-3 [K02183]
  CALM1 (102539425): calmodulin-1 [K02183]
  CALML5 (102542241): calmodulin-like protein 5 [K02183]
  CALML4 (102544854): LOW QUALITY PROTEIN: calmodulin-like protein 4 [K02183]
  GTF2I (102539644): transcription initiation factor TFII-I [K03121]
  KNG1 (102529551): kininogen-1 isoform X3 [K03898]
  BDKRB2 (102537675): B2 bradykinin receptor [K03916]
  ADRA1A (102536724): LOW QUALITY PROTEIN: alpha-1A adrenergic receptor [K04135]
  ADRA1B (102530039): alpha-1B adrenergic receptor [K04136]
  ADRA1D (102539908): LOW QUALITY PROTEIN: alpha-1D adrenergic receptor [K04137]
  ADRA2A (102537355): alpha-2A adrenergic receptor [K04138]
  ADRA2B (102536161): alpha-2B adrenergic receptor [K04139]
  ADRA2C (102538622): alpha-2C adrenergic receptor [K04140]
  ADRB1 (116282527): beta-1 adrenergic receptor [K04141]
  ADRB2 (102527743): beta-2 adrenergic receptor [K04142]
  ADRB3 (102546133): beta-3 adrenergic receptor [K04143]
  AGTR1 (102531032): type-1 angiotensin II receptor [K04166]
  EDNRA (102532545): endothelin-1 receptor [K04197]
  EDNRB (102528383): endothelin receptor type B [K04198]
  OPRD1 (102541250): delta-type opioid receptor [K04213]
  ADORA1 (102538982): adenosine receptor A1 isoform X2 [K04265]
  ADORA3 (102545013): adenosine receptor A3 isoform X1 [K04268]
  GNA12 (102536014): guanine nucleotide-binding protein subunit alpha-12 isoform X1 [K04346]
  PPP3CA (102525703): serine/threonine-protein phosphatase 2B catalytic subunit alpha isoform isoform X1 [K04348; EC 3.1.3.16]
  PPP3CB (102540381): serine/threonine-protein phosphatase 2B catalytic subunit beta isoform isoform X3 [K04348; EC 3.1.3.16]
  PPP3CC (102543544): serine/threonine-protein phosphatase 2B catalytic subunit gamma isoform isoform X2 [K04348; EC 3.1.3.16]
  RAF1 (102543308): RAF proto-oncogene serine/threonine-protein kinase isoform X1 [K04366; EC 2.7.11.1]
  MAP2K1 (102530118): dual specificity mitogen-activated protein kinase kinase 1 [K04368; EC 2.7.12.2]
  MAP2K2 (102534668): dual specificity mitogen-activated protein kinase kinase 2 [K04369; EC 2.7.12.2]
  MAPK1 (102528720): mitogen-activated protein kinase 1 [K04371; EC 2.7.11.24]
  MAPK3 (102536713): mitogen-activated protein kinase 3 [K04371; EC 2.7.11.24]
  ATF4 (102531881): cyclic AMP-dependent transcription factor ATF-4 [K04374]
  SRF (102540796): serum response factor isoform X1 [K04378]
  NFATC1 (102543250): LOW QUALITY PROTEIN: nuclear factor of activated T-cells, cytoplasmic 1 [K04446]
  ATF2 (102542128): cyclic AMP-dependent transcription factor ATF-2 isoform X1 [K04450]
  MEF2C (102535279): myocyte-specific enhancer factor 2C isoform X9 [K04454]
  AKT1 (102526860): RAC-alpha serine/threonine-protein kinase isoform X1 [K04456; EC 2.7.11.1]
  AKT3 (102542031): RAC-gamma serine/threonine-protein kinase isoform X1 [K04456; EC 2.7.11.1]
  AKT2 (102546009): RAC-beta serine/threonine-protein kinase isoform X1 [K04456; EC 2.7.11.1]
  RHOA (102534196): transforming protein RhoA [K04513]
  ROCK1 (102539343): rho-associated protein kinase 1 isoform X1 [K04514; EC 2.7.11.39]
  INS (116285510): insulin [K04526]
  INSR (102544508): insulin receptor isoform X3 [K04527; EC 2.7.10.1]
  GNAI3 (102525399): guanine nucleotide-binding protein G(i) subunit alpha [K04630]
  GNAI2 (102541755): guanine nucleotide-binding protein G(i) subunit alpha-2 [K04630]
  GNAI1 (102543440): guanine nucleotide-binding protein G(i) subunit alpha-1 isoform X1 [K04630]
  102536841: guanine nucleotide-binding protein G(q) subunit alpha [K04634]
  GNA11 (116276519): guanine nucleotide-binding protein subunit alpha-11 [K04635]
  GNA13 (102542921): guanine nucleotide-binding protein subunit alpha-13 [K04639]
  CACNA1C (102538871): LOW QUALITY PROTEIN: voltage-dependent L-type calcium channel subunit alpha-1C [K04850]
  CACNA1D (102539274): voltage-dependent L-type calcium channel subunit alpha-1D isoform X1 [K04851]
  CACNA1F (102540844): voltage-dependent L-type calcium channel subunit alpha-1F isoform X1 [K04853]
  CACNA1S (102528399): LOW QUALITY PROTEIN: voltage-dependent L-type calcium channel subunit alpha-1S [K04857]
  KCNMA1 (102546173): potassium large conductance calcium-activated channel subfamily M alpha member 1 [K04936]
  KCNMB1 (102541094): potassium large conductance calcium-activated channel subfamily M beta member 1 [K04937]
  KCNMB2 (102542398): potassium large conductance calcium-activated channel subfamily M beta member 2 [K04938]
  KCNMB3 (102543316): potassium large conductance calcium-activated channel subfamily M beta member 3 [K04939]
  KCNMB4 (102532144): potassium large conductance calcium-activated channel subfamily M beta member 4 [K04941]
  CNGA1 (102543009): cGMP-gated cation channel alpha-1 [K04948]
  CNGB1 (102535198): cyclic nucleotide-gated cation channel beta-1 [K04952]
  ITPR1 (102535688): LOW QUALITY PROTEIN: inositol 1,4,5-trisphosphate receptor type 1 [K04958]
  ITPR2 (102529461): inositol 1,4,5-trisphosphate receptor type 2 [K04959]
  ITPR3 (102527986): inositol 1,4,5-trisphosphate receptor type 3 isoform X1 [K04960]
  TRPC6 (102531384): transient receptor potential cation channel subfamily C member 6 [K04969]
  KCNJ8 (102525417): potassium inwardly-rectifying channel subfamily J member 8 [K05001]
  SLC8A3 (102536900): solute carrier family 8 (sodium/calcium exchanger) [K05849]
  SLC8A1 (102540340): solute carrier family 8 (sodium/calcium exchanger) [K05849]
  ATP2B1 (102525650): plasma membrane calcium-transporting ATPase 1 isoform X2 [K05850; EC 7.2.2.10]
  ATP2B3 (102529013): LOW QUALITY PROTEIN: plasma membrane calcium-transporting ATPase 3 [K05850; EC 7.2.2.10]
  ATP2B4 (102536572): plasma membrane calcium-transporting ATPase 4 isoform X1 [K05850; EC 7.2.2.10]
  ATP2B2 (102542706): plasma membrane calcium-transporting ATPase 2 [K05850; EC 7.2.2.10]
  PLN (102526032): cardiac phospholamban [K05852]
  ATP2A3 (102528424): sarcoplasmic/endoplasmic reticulum calcium ATPase 3 isoform X1 [K05853; EC 7.2.2.10]
  ATP2A1 (102532821): sarcoplasmic/endoplasmic reticulum calcium ATPase 1 isoform X1 [K05853; EC 7.2.2.10]
  ATP2A2 (102537306): sarcoplasmic/endoplasmic reticulum calcium ATPase 2 isoform X1 [K05853; EC 7.2.2.10]
  PLCB1 (102529315): 1-phosphatidylinositol 4,5-bisphosphate phosphodiesterase beta-1 isoform X1 [K05858; EC 3.1.4.11]
  PLCB4 (102529761): 1-phosphatidylinositol 4,5-bisphosphate phosphodiesterase beta-4 isoform X2 [K05858; EC 3.1.4.11]
  PLCB2 (102531845): 1-phosphatidylinositol 4,5-bisphosphate phosphodiesterase beta-2 [K05858; EC 3.1.4.11]
  PLCB3 (102538560): LOW QUALITY PROTEIN: 1-phosphatidylinositol 4,5-bisphosphate phosphodiesterase beta-3 [K05858; EC 3.1.4.11]
  VDAC1 (102538007): voltage-dependent anion-selective channel protein 1 [K05862]
  SLC25A31 (102539023): ADP/ATP translocase 4 [K05863]
  102540562: LOW QUALITY PROTEIN: ADP/ATP translocase 2-like [K05863]
  SLC25A6 (102541487): ADP/ATP translocase 3 [K05863]
  SLC25A4 (102542346): ADP/ATP translocase 1 [K05863]
  CREB1 (102531048): cyclic AMP-responsive element-binding protein 1 isoform X1 [K05870]
  PPP3R2 (102538751): calcineurin subunit B type 2 [K06268]
  PPP1CB (102532474): serine/threonine-protein phosphatase PP1-beta catalytic subunit [K06269; EC 3.1.3.16]
  PPP1CC (102534257): serine/threonine-protein phosphatase PP1-gamma catalytic subunit isoform X3 [K06269; EC 3.1.3.16]
  PPP1CA (102536752): serine/threonine-protein phosphatase PP1-alpha catalytic subunit [K06269; EC 3.1.3.16]
  PPP1R12A (102539445): protein phosphatase 1 regulatory subunit 12A isoform X5 [K06270]
  VASP (102540333): vasodilator-stimulated phosphoprotein isoform X1 [K06274]
  PRKG1 (102528698): cGMP-dependent protein kinase 1 isoform X1 [K07376; EC 2.7.11.12]
  ADCY1 (102538400): LOW QUALITY PROTEIN: adenylate cyclase type 1 [K08041; EC 4.6.1.1]
  ADCY2 (102539698): adenylate cyclase type 2 isoform X1 [K08042; EC 4.6.1.1]
  ADCY3 (102536207): adenylate cyclase type 3 isoform X5 [K08043; EC 4.6.1.1]
  ADCY4 (102544207): adenylate cyclase type 4 [K08044; EC 4.6.1.1]
  ADCY5 (102534219): adenylate cyclase type 5 [K08045; EC 4.6.1.1]
  ADCY6 (102532587): adenylate cyclase type 6 isoform X1 [K08046; EC 4.6.1.1]
  ADCY7 (102529498): adenylate cyclase type 7 isoform X2 [K08047; EC 4.6.1.1]
  ADCY8 (102543885): adenylate cyclase type 8 isoform X1 [K08048; EC 4.6.1.1]
  ADCY9 (102535401): adenylate cyclase type 9 [K08049; EC 4.6.1.1]
  CREB5 (102540303): cyclic AMP-responsive element-binding protein 5 isoform X5 [K09047]
  CREB3L3 (102534415): cyclic AMP-responsive element-binding protein 3-like protein 3 isoform X1 [K09048]
  CREB3L4 (102534951): cyclic AMP-responsive element-binding protein 3-like protein 4 isoform X1 [K09048]
  CREB3L1 (102538690): cyclic AMP-responsive element-binding protein 3-like protein 1 [K09048]
  CREB3 (102541872): cyclic AMP-responsive element-binding protein 3 [K09048]
  CREB3L2 (102544965): cyclic AMP-responsive element-binding protein 3-like protein 2 [K09048]
  ATF6B (102530505): cyclic AMP-dependent transcription factor ATF-6 beta [K09049]
  GATA4 (102529017): transcription factor GATA-4 [K09183]
  MEF2A (102534028): MADS-box transcription enhancer factor 2A [K09260]
  MEF2B (102540676): MADS-box transcription enhancer factor 2B [K09261]
  MEF2D (102533704): MADS-box transcription enhancer factor 2D [K09262]
  PPIF (102525135): peptidyl-prolyl cis-trans isomerase F, mitochondrial [K09565; EC 5.2.1.8]
  GUCY1A2 (102534816): guanylate cyclase soluble subunit alpha-2 [K12318; EC 4.6.1.2]
  GUCY1A1 (102540518): guanylate cyclase soluble subunit alpha-1 isoform X1 [K12318; EC 4.6.1.2]
  102533514: LOW QUALITY PROTEIN: guanylate cyclase soluble subunit beta-2-like [K12319; EC 4.6.1.2]
  GUCY1B1 (102540762): guanylate cyclase soluble subunit beta-1 [K12319; EC 4.6.1.2]
  NPR1 (102537431): atrial natriuretic peptide receptor 1 isoform X3 [K12323; EC 4.6.1.2]
  NPR2 (102541120): LOW QUALITY PROTEIN: atrial natriuretic peptide receptor 2 [K12324; EC 4.6.1.2]
  NPPA (102533440): natriuretic peptides A [K12334]
  NPPB (102533691): natriuretic peptide B [K12335]
  NPPC (102545899): natriuretic peptide C [K12336]
  IRAG1 (102529740): inositol 1,4,5-triphosphate receptor-associated 1 [K12337]
  MYL9 (102530350): myosin regulatory light polypeptide 9 [K12755]
  NOS3 (102536194): nitric oxide synthase, endothelial [K13242; EC 1.14.13.39]
  PDE3B (102541993): cGMP-inhibited 3',5'-cyclic phosphodiesterase B isoform X1 [K13296; EC 3.1.4.17]
  PDE5A (102545413): cGMP-specific 3',5'-cyclic phosphodiesterase isoform X1 [K13762; EC 3.1.4.35]
  VDAC2 (102540832): voltage-dependent anion-selective channel protein 2 [K15040]
  VDAC3 (102527881): voltage-dependent anion-selective channel protein 3 isoform X1 [K15041]
  IRS1 (102533840): insulin receptor substrate 1 [K16172]
  NFATC2 (102541219): nuclear factor of activated T-cells, cytoplasmic 2 [K17332]
  NFATC3 (102529936): nuclear factor of activated T-cells, cytoplasmic 3 [K17333]
  NFATC4 (102544740): nuclear factor of activated T-cells, cytoplasmic 4 [K17334]
  ROCK2 (102524824): rho-associated protein kinase 2 isoform X8 [K17388; EC 2.7.11.39]
  102538912: insulin receptor substrate 3 [K17445]
  IRS4 (102528920): LOW QUALITY PROTEIN: insulin receptor substrate 4 [K17446]
  MYH6 (107034853): myosin-6 [K17751]
  PRKCE (102533967): protein kinase C epsilon type isoform X1 [K18050; EC 2.7.11.13]
  RGS2 (102539574): regulator of G-protein signaling 2 [K18154]
  PDE2A (102533320): cGMP-dependent 3',5'-cyclic phosphodiesterase isoform X2 [K18283; EC 3.1.4.17]
  PDE3A (102544834): cGMP-inhibited 3',5'-cyclic phosphodiesterase A isoform X1 [K19021; EC 3.1.4.17]
  PRKG2 (102525406): cGMP-dependent protein kinase 2 [K19477; EC 2.7.11.12]
  PIK3CG (102538381): phosphatidylinositol 4,5-bisphosphate 3-kinase catalytic subunit gamma isoform isoform X2 [K21289; EC 2.7.1.153]
  PIK3R6 (102529918): phosphoinositide-3-kinase regulatory subunit 5/6 [K21290]
  PIK3R5 (102544745): phosphoinositide-3-kinase regulatory subunit 5/6 [K21290]
